D-ribose degradation in Roseivivax marinus

Class: Carbohydrate metabolism. Proteins placed by automatic annotation (unreviewed entries).

Sub-pathway: D-ribose 5-phosphate from beta-D-ribopyranose
Step 2 of 2: ribokinase (EC 2.7.1.15). Genes: rbsK (ATO8_17160, W4HH11)
  D-ribose + ATP = D-ribose 5-phosphate + ADP + H(+) [RHEA:13697]

Not placed at a step:
Member: deoxyribokinase (EC 2.7.1.229). Genes: deoK (ATO8_07576, W4HKW1)
  2-deoxy-D-ribose + ATP = 2-deoxy-D-ribose 5-phosphate + ADP + H(+) [RHEA:30871]
